Cytoskeleton organisation > microfilament network > myosin microfilament-based motor protein activities > myosin receptor (MyoB)
Vanilla planifolia, MapMan bin assignment (PLAZA 5.0)

Identifier: 20.2.4.3
Parent bin: Cytoskeleton organisation > microfilament network > myosin microfilament-based motor protein activities

Genes assigned to this bin (4):
- HPP92_004162
- HPP92_009442
- HPP92_016635
- HPP92_026341
